Tyrosine metabolism in Thermoanaerobacter brockii subsp. finnii (strain ATCC 43586 / DSM 3389 / AKO-1)
Subsystem of Path2Models BMID000000141766, a genome-scale metabolic model of Thermoanaerobacter brockii subsp. finnii (strain ATCC 43586 / DSM 3389 / AKO-1). It holds 5 reactions and 4 genes.
The model assigns no subsystems; reactions are grouped by the KEGG pathway of their KEGG reaction, so a group may be only a fragment of its pathway. Arrows are two-way because the pipeline did not curate directions.

1. 3,4-dihydroxyphenylethyleneglycol:NAD+ oxidoreductase, EC 1.1.1.1
   3,4-dihydroxyphenylethyleneglycol + NAD(+) <=> H(+) + NADH(2-) + 3,4-dihydroxymandelaldehyde  (intracellular)
   Genes: Thebr_0212

2. L-tyrosine:2-oxoglutarate aminotransferase, EC 2.6.1.1, 2.6.1.5, 2.6.1.57, 2.6.1.9
   2-oxoglutarate + L-tyrosine zwitterion <=> 3-(4-hydroxyphenyl)pyruvate + L-glutamate  (intracellular)
   Genes: Thebr_1213 or Thebr_0532

3. L-Tyrosine:oxygen oxidoreductase (deaminating), EC 1.4.3.2
   H(+) + H2O + dioxygen + L-tyrosine zwitterion <=> H(+) + NH4(+) + 3-(4-hydroxyphenyl)pyruvate + hydrogen peroxide  (intracellular)
   Genes: Thebr_0532 or Thebr_1213

4. L-tyrosine:pyruvate aminotransferase, EC 2.6.1.58
   pyruvate + L-tyrosine zwitterion <=> 3-(4-hydroxyphenyl)pyruvate + L-alanine zwitterion  (intracellular)
   Genes: Thebr_0532 or Thebr_1213

5. R03943, EC 2.1.1.-
   H(+) + S-adenosyl-L-homocysteine + Hordenine <=> S-adenosyl-L-methionine + N-methyltyraminium  (intracellular)
   Genes: Thebr_0722